Purine nucleoside salvage in Nonomuraea jabiensis

Class: Purine metabolism. Proteins placed by automatic annotation (unreviewed entries).

Member: purine-nucleoside phosphorylase (EC 2.4.2.1). Genes: HD596_001715 (A0A7W9L8W4)
  a purine D-ribonucleoside + phosphate = a purine nucleobase + alpha-D-ribose 1-phosphate [RHEA:19805]
Member: purine-nucleoside phosphorylase (EC 2.4.2.1). Genes: HD596_003999 (A0A7W9G534)
  a purine 2'-deoxy-D-ribonucleoside + phosphate = a purine nucleobase + 2-deoxy-alpha-D-ribose 1-phosphate [RHEA:36431]
